Pathway: Histidine metabolism - Populus euphratica (Euphrates poplar)
KEGG pathway peu00340
Organism: Populus euphratica (Euphrates poplar) (Eukaryotes > Plants > Eudicots > Willow family)
The steps and any description are KEGG's general ones. This genome's genes are matched to them by orthology.
Class: Metabolism > Amino acid metabolism

Histidine biosynthesis, PRPP => histidine (module M00026, complete in this genome):
Step 1: 5-Phospho-alpha-D-ribose 1-diphosphate <=> 1-(5-Phospho-D-ribosyl)-ATP. 1-(5-Phospho-D-ribosyl)-ATP + Diphosphate <=> ATP + 5-Phospho-alpha-D-ribose 1-diphosphate (R01071, EC 2.4.2.17). Catalysed by ATP phosphoribosyltransferase: 105120130, 105108693, 105128383, 105115467.
Step 2: 1-(5-Phospho-D-ribosyl)-ATP => Phosphoribosyl-AMP. 1-(5-Phospho-D-ribosyl)-ATP + H2O <=> Phosphoribosyl-AMP + Diphosphate (R04035, EC 3.6.1.31). Catalysed by phosphoribosyl-AMP cyclohydrolase / phosphoribosyl-ATP pyrophosphohydrolase: AT-IE (105111757).
Step 3: Phosphoribosyl-AMP => 5-(5-Phospho-D-ribosylaminoformimino)-1-(5-phosphoribosyl)-imidazole-4-carboxamide. Phosphoribosyl-AMP + H2O <=> 5-(5-Phospho-D-ribosylaminoformimino)-1-(5-phosphoribosyl)-imidazole-4-carboxamide (R04037, EC 3.5.4.19). Catalysed by phosphoribosyl-AMP cyclohydrolase / phosphoribosyl-ATP pyrophosphohydrolase: AT-IE.
Step 4: 5-(5-Phospho-D-ribosylaminoformimino)-1-(5-phosphoribosyl)-imidazole-4-carboxamide <=> N-(5'-Phospho-D-1'-ribulosylformimino)-5-amino-1-(5''-phospho-D-ribosyl)-4-imidazolecarboxamide (R04640, EC 5.3.1.16). Catalysed by phosphoribosylformimino-5-aminoimidazole carboxamide ribotide isomerase: 105109702.
Step 5: N-(5'-Phospho-D-1'-ribulosylformimino)-5-amino-1-(5''-phospho-D-ribosyl)-4-imidazolecarboxamide => D-erythro-1-(Imidazol-4-yl)glycerol 3-phosphate. N-(5'-Phospho-D-1'-ribulosylformimino)-5-amino-1-(5''-phospho-D-ribosyl)-4-imidazolecarboxamide + L-Glutamine <=> D-erythro-1-(Imidazol-4-yl)glycerol 3-phosphate + 1-(5'-Phosphoribosyl)-5-amino-4-imidazolecarboxamide + L-Glutamate (R04558, EC 4.3.2.10). Catalysed by imidazole glycerol-phosphate synthase: 105141760, 105126305.
Step 6: D-erythro-1-(Imidazol-4-yl)glycerol 3-phosphate => 3-(Imidazol-4-yl)-2-oxopropyl phosphate. D-erythro-1-(Imidazol-4-yl)glycerol 3-phosphate <=> 3-(Imidazol-4-yl)-2-oxopropyl phosphate + H2O (R03457, EC 4.2.1.19). Catalysed by imidazoleglycerol-phosphate dehydratase: 105123570.
Step 7: 3-(Imidazol-4-yl)-2-oxopropyl phosphate <=> L-Histidinol phosphate. L-Histidinol phosphate + 2-Oxoglutarate <=> 3-(Imidazol-4-yl)-2-oxopropyl phosphate + L-Glutamate (R03243, EC 2.6.1.9). Catalysed by histidinol-phosphate aminotransferase: 105135120.
Step 8: L-Histidinol phosphate => L-Histidinol. L-Histidinol phosphate + H2O <=> L-Histidinol + Orthophosphate (R03013, EC 3.1.3.15). Catalysed by inositol-phosphate phosphatase / L-galactose 1-phosphate phosphatase / histidinol-phosphatase: 105120157, IMPL2 (105142070).
Step 9: L-Histidinol => L-Histidinal. L-Histidinol + NAD+ <=> L-Histidinal + NADH + H+ (R03012, EC 1.1.1.23). Catalysed by histidinol dehydrogenase: 105134869, 105136235.
Step 10: L-Histidinal => L-Histidine. L-Histidinal + H2O + NAD+ <=> L-Histidine + NADH + H+ (R01163, EC 1.1.1.23). Catalysed by histidinol dehydrogenase: 105134869, 105136235.

Further reactions:
  Imidazole-4-acetaldehyde => Imidazole-4-acetate. Imidazole-4-acetaldehyde + NAD+ + H2O <=> Imidazole-4-acetate + NADH + H+ (R04065, EC 1.2.1.3). Catalysed by aldehyde dehydrogenase (NAD+): ALDH3H1 (105127783), 105139547, 105139548, 105109973, 105128564, 105112268, 105130341, 105107247, 105109452, 105110194, ALDH3F1 (105126661); aldehyde dehydrogenase family 7 member A1: 105133969, 105133435.
  Carnosine => beta-Alanyl-N(pi)-methyl-L-histidine. S-Adenosyl-L-methionine + Carnosine <=> S-Adenosyl-L-homocysteine + beta-Alanyl-N(pi)-methyl-L-histidine (R02144, EC 2.1.1.22). Catalysed by carnosine N-methyltransferase: 105118609, 105113889, 105110956.

Modules complete in this genome:
  Histidine biosynthesis, PRPP => histidine (M00026)
